TRNA-queuosine biosynthesis in Paraburkholderia lycopersici

Class: tRNA modification. Proteins placed by automatic annotation (unreviewed entries).

Member: preQ1 synthase (EC 1.7.1.13). Genes: queF (SAMN05421548_1292, A0A1G6YZM0)
  7-aminomethyl-7-carbaguanine + 2 NADP(+) = 7-cyano-7-carbaguanine + 2 NADPH + 3 H(+) [RHEA:13409]
Member: tRNA-guanosine(34) preQ1 transglycosylase (EC 2.4.2.29). Genes: tgt (SAMN05421548_101150, A0A1G6GR59)
  7-aminomethyl-7-carbaguanine + guanosine(34) in tRNA = 7-aminomethyl-7-carbaguanosine(34) in tRNA + guanine [RHEA:24104]
Member: S-adenosylmethionine:tRNA ribosyltransferase-isomerase (EC 2.4.99.17). Genes: queA (SAMN05421548_101149, A0A1G6GP05)
  7-aminomethyl-7-carbaguanosine(34) in tRNA + S-adenosyl-L-methionine = epoxyqueuosine(34) in tRNA + adenine + L-methionine + 2 H(+) [RHEA:32155]
Member: epoxyqueuosine reductase (EC 1.17.99.6). Genes: queG (SAMN05421548_10171, A0A1G6GL83)
  epoxyqueuosine(34) in tRNA + AH2 = queuosine(34) in tRNA + A + H2O [RHEA:32159]
